Acylcarnitine 3,7-Dihydroxydecanoylcarnitine (SMP0123937, PW125393)

Organism: Homo sapiens
Category: Metabolite Pathway / Metabolic

Summary
3,7-Dihydroxydecanoylcarnitine is an acylcarnitine. The general role of acylcarnitines is to transport acyl-groups, organic acids and fatty acids, from the cytoplasm into the mitochondria so that they can be broken down to produce energy. As part of this process, 3,7-dihydroxydecanoic acid is first transported into the cell via the long-chain fatty acid transport protein 1 (FATP1). Once inside the cell it undergoes a reaction to form an acyl-CoA derivative called 3,7-dihydroxydecanoyl-CoA. This reaction is facilitated by the long-chain fatty-acid CoA ligase 1 protein, which adds a CoA moiety to appropriate acyl groups. Many acyl-CoA groups will then further react with other zwitterionic compounds such as carnitine (to form acylcarnitines) and amino acids (to form acyl amides). The carnitine needed to form acylcarnitines inside the cell is transported into the cell by the organic cation/carnitine transporter 2. In forming an acylcarnitine derivative, 3,7-dihydroxydecanoyl-CoA reacts with L-carnitine to form 3,7-dihydroxydecanoylcarnitine. This reaction is catalyzed by carnitine O-palmitoyltransferase. This enzyme resides in the mitochondrial outer membrane. While this reaction takes place, the 3,7-dihydroxydecanoylcarnitine is moved into the mitochondrial intermembrane space. Following the reaction, the newly synthesized acylcarnitine is transported into the mitochondrial matrix by a mitochondrial carnitine/acylcarnitine carrier protein found in the mitochondrial inner membrane. Once in the matrix, 3,7-dihydroxydecanoylcarnitine can react with the carnitine O-palmitoyltransferase 2 enzyme found in the mitochondrial inner membrane to once again form 3,7-dihydroxydecanoyl-CoA and L-carnitine. 3,7-Dihydroxydecanoyl-CoA then enters into the mitochondrial beta-oxidation pathway to form aceytl-CoA. Acetyl-CoA can go on to enter the TCA cycle, or it can react with L-carnitine to form L-acetylcarnitine in a reaction catalyzed by Carnitine O-acetyltransferase. This reaction can occur in both directions, and L-acetylcarnitine and CoA can react to form acetyl-CoA and L-carnitine in certain circumstances. Finally, acetyl-CoA in the cytosol can be catalyzed by acetyl-CoA carboxylase 1 to form malonyl-CoA, which inhibits the action of carnitine O-palmitoyltransferase 1, thereby preventing 3,7-dihydroxydecanoylcarnitine from forming and thereby preventing it from being transported into the mitochondria.

Proteins
Carnitine O-palmitoyltransferase 1, liver isoform (CPT1A, P50416); Long-chain fatty acid transport protein 1 (SLC27A1, Q6PCB7); Mitochondrial carnitine/acylcarnitine carrier protein (SLC25A20, O43772); Long-chain-fatty-acid--CoA ligase 1 (ACSL1, P33121); Acetyl-CoA carboxylase 1 (ACACA, Q13085); Malonyl-CoA decarboxylase, mitochondrial (MLYCD, O95822); Carnitine O-palmitoyltransferase 2, mitochondrial (CPT2, P23786); Carnitine O-acetyltransferase (CRAT, P43155); Transporter

Genes in the diagram
SLC22A5

Compounds and other labels in the diagram
Acetyl-CoA; Adenosine monophosphate; Adenosine triphosphate; Biotin; Carbon dioxide; Coenzyme A; Fatty Acids; L-Acetylcarnitine; L-Carnitine; Magnesium; Malonyl-CoA; Manganese; Pyrophosphate

Reactions among these elements
1. Malonyl-CoA => Acetyl-CoA + Carbon dioxide; enzyme: Malonyl-CoA decarboxylase, mitochondrial (MLYCD)
2. Acetyl-CoA + L-Carnitine <=> L-Acetylcarnitine + Coenzyme A; enzyme: Carnitine O-acetyltransferase (CRAT)
3. L-Acetylcarnitine + L-Carnitine => Acetyl-CoA + Coenzyme A; enzyme: Carnitine O-acetyltransferase (CRAT)
4. Acetyl-CoA => Malonyl-CoA; enzyme: Acetyl-CoA carboxylase 1 (ACACA)

References
PMID 1607358, PMID 8584017, PMID 14702039, PMID 12189492, PMID 7892212